# Ribosome - Planctellipticum variicoloris
KEGG pathway pvar03010
Organism: Planctellipticum variicoloris (Prokaryotes > Bacteria > Planctomycetota > Planctellipticum)
Projected from a reference pathway through KEGG orthologs, so not all of it need apply to this organism.
Class: Genetic Information Processing > Translation

Genes
* SH412_000478: S1 RNA-binding domain-containing protein [K02945]
* SH412_002464: 30S ribosomal protein S1 [K02945]
* rpsB (SH412_000742): 30S ribosomal protein S2 [K02967]
* rpsC (SH412_000877): 30S ribosomal protein S3 [K02982]
* rpsD (SH412_000649): 30S ribosomal protein S4 [K02986]
* rpsE (SH412_000888): 30S ribosomal protein S5 [K02988]
* rpsF (SH412_004013): 30S ribosomal protein S6 [K02990]
* rpsG (SH412_000868): 30S ribosomal protein S7 [K02992]
* rpsH (SH412_000885): 30S ribosomal protein S8 [K02994]
* rpsI (SH412_000695): 30S ribosomal protein S9 [K02996]
* rpsJ (SH412_000870): 30S ribosomal protein S10 [K02946]
* rpsK (SH412_000894): 30S ribosomal protein S11 [K02948]
* rpsL (SH412_000867): 30S ribosomal protein S12 [K02950]
* rpsM (SH412_000893): 30S ribosomal protein S13 [K02952]
* SH412_000884: type Z 30S ribosomal protein S14 [K02954]
* rpsO (SH412_003302): 30S ribosomal protein S15 [K02956]
* rpsP (SH412_005283): 30S ribosomal protein S16 [K02959]
* rpsQ (SH412_000880): 30S ribosomal protein S17 [K02961]
* rpsR (SH412_001267): 30S ribosomal protein S18 [K02963]
* rpsS (SH412_000875): 30S ribosomal protein S19 [K02965]
* rpsT (SH412_001279): 30S ribosomal protein S20 [K02968]
* rpsU (SH412_004126): 30S ribosomal protein S21 [K02970]
* rplA (SH412_001130): 50S ribosomal protein L1 [K02863]
* rplB (SH412_000874): 50S ribosomal protein L2 [K02886]
* rplC (SH412_000871): 50S ribosomal protein L3 [K02906]
* rplD (SH412_000872): 50S ribosomal protein L4 [K02926]
* rplE (SH412_000883): 50S ribosomal protein L5 [K02931]
* rplF (SH412_000886): 50S ribosomal protein L6 [K02933]
* rplL (SH412_001128): 50S ribosomal protein L7/L12 [K02935]
* rplI (SH412_004015): 50S ribosomal protein L9 [K02939]
* rplJ (SH412_001129): 50S ribosomal protein L10 [K02864]
* rplK (SH412_001131): 50S ribosomal protein L11 [K02867]
* rplM (SH412_000694): 50S ribosomal protein L13 [K02871]
* rplN (SH412_000881): 50S ribosomal protein L14 [K02874]
* rplO (SH412_000889): 50S ribosomal protein L15 [K02876]
* rplP (SH412_000878): 50S ribosomal protein L16 [K02878]
* rplQ (SH412_000896): 50S ribosomal protein L17 [K02879]
* rplR (SH412_000887): 50S ribosomal protein L18 [K02881]
* rplS (SH412_005281): 50S ribosomal protein L19 [K02884]
* rplT (SH412_004124): 50S ribosomal protein L20 [K02887]
* rplU (SH412_000234): 50S ribosomal protein L21 [K02888]
* rplV (SH412_000876): 50S ribosomal protein L22 [K02890]
* rplW (SH412_000873): 50S ribosomal protein L23 [K02892]
* rplX (SH412_000882): 50S ribosomal protein L24 [K02895]
* SH412_004011: 50S ribosomal protein L25 [K02897]
* rpmA (SH412_001508): 50S ribosomal protein L27 [K02899]
* SH412_003587: 50S ribosomal protein L28 [K02902]
* rpmC (SH412_000879): 50S ribosomal protein L29 [K02904]
* SH412_003980: type B 50S ribosomal protein L31 [K02909]
* rpmF (SH412_003197): 50S ribosomal protein L32 [K02911]
* rpmG (SH412_001135): 50S ribosomal protein L33 [K02913]
* rpmI (SH412_004123): 50S ribosomal protein L35 [K02916]
* rpmJ (SH412_000892): 50S ribosomal protein L36 [K02919]
